Pathway: Sphingolipid metabolism - Pseudopedobacter saltans
KEGG pathway psn00600
Organism: Pseudopedobacter saltans (Prokaryotes > Bacteria > Bacteroidota > Pseudopedobacter)
Projected from a reference pathway through KEGG orthologs, so not all of it need apply to this organism.
Class: Metabolism > Lipid metabolism

[Reactions]
  Digalactosylceramide => Galactosylceramide. Digalactosylceramide + H2O <=> Galactosylceramide + D-Galactose (R04019, EC 3.2.1.22). Catalysed by alpha-galactosidase: Pedsa_3616, Pedsa_2573, Pedsa_0496.
  Sulfatide => Galactosylceramide. Sulfatide + H2O <=> Galactosylceramide + Sulfate (R04856, EC 3.1.6.8). Catalysed by arylsulfatase A: Pedsa_2055.
  Glucosylceramide => N-Acylsphingosine. Glucosylceramide + H2O <=> D-Glucose + N-Acylsphingosine (R01498, EC 3.2.1.45). Catalysed by glucosylceramidase: Pedsa_3076, Pedsa_3077, Pedsa_3078.
  Lactosylceramide => Glucosylceramide. Lactosylceramide + H2O <=> Glucosylceramide + D-Galactose (R03355, EC 3.2.1.23). Catalysed by beta-galactosidase: Pedsa_0797, Pedsa_0799, Pedsa_0469, Pedsa_2187, Pedsa_3164, Pedsa_0843, Pedsa_0299, Pedsa_3071, Pedsa_3404, Pedsa_3738.
  Lactosylceramide sulfate => Lactosylceramide. Lactosylceramide sulfate + H2O <=> Lactosylceramide + Sulfate (R12961, EC 3.1.6.8). Catalysed by arylsulfatase A: Pedsa_2055.
  Gangliotriaosylceramide-II3 sulfate => Lactosylceramide sulfate. Gangliotriaosylceramide-II3 sulfate + H2O <=> Lactosylceramide sulfate + N-Acetyl-D-galactosamine (R12963, EC 3.2.1.52). Catalysed by hexosaminidase: Pedsa_0566, Pedsa_1513, Pedsa_1523, Pedsa_0047, Pedsa_0017, Pedsa_2384, Pedsa_3103.
  Globoside => alpha-D-Galactosyl-(1->4)-beta-D-galactosyl-(1->4)-beta-D-glucosyl-(1<->1)-ceramide. alpha-D-Galactosyl-(1->4)-beta-D-galactosyl-(1->4)-beta-D-glucosyl-(1<->1)-ceramide + N-Acetyl-D-galactosamine <=> Globoside + H2O (R04184, EC 3.2.1.52). Catalysed by hexosaminidase: Pedsa_0566, Pedsa_1513, Pedsa_1523, Pedsa_0047, Pedsa_0017, Pedsa_2384, Pedsa_3103.
  alpha-D-Galactosyl-(1->4)-beta-D-galactosyl-(1->4)-beta-D-glucosyl-(1<->1)-ceramide => Lactosylceramide. alpha-D-Galactosyl-(1->4)-beta-D-galactosyl-(1->4)-beta-D-glucosyl-(1<->1)-ceramide + H2O <=> D-Galactose + Lactosylceramide (R03618, EC 3.2.1.22). Catalysed by alpha-galactosidase: Pedsa_3616, Pedsa_2573, Pedsa_0496.
  N-Acetyl-D-galactosaminyl-(N-acetylneuraminyl)-D-galactosyl-D-glucosylceramide => GM3. N-Acetyl-D-galactosaminyl-(N-acetylneuraminyl)-D-galactosyl-D-glucosylceramide + H2O <=> GM3 + N-Acetyl-D-galactosamine (R04586, EC 3.2.1.52). Catalysed by hexosaminidase: Pedsa_0566, Pedsa_1513, Pedsa_1523, Pedsa_0047, Pedsa_0017, Pedsa_2384, Pedsa_3103.
  GA2 => Lactosylceramide. GA2 + H2O <=> Lactosylceramide + N-Acetyl-D-galactosamine (R03492, EC 3.2.1.52). Catalysed by hexosaminidase: Pedsa_0566, Pedsa_1513, Pedsa_1523, Pedsa_0047, Pedsa_0017, Pedsa_2384, Pedsa_3103.
  D-Glucosylsphingosine => Sphingosine. D-Glucosylsphingosine + H2O <=> D-Glucose + Sphingosine (R13178, EC 3.2.1.45). Catalysed by glucosylceramidase: Pedsa_3076, Pedsa_3077, Pedsa_3078.

[Compounds on the reference map, across all species]
L-Serine; Palmitoyl-CoA; N-Acylsphingosine; Sphingosine; Ethanolamine phosphate; Sphingomyelin; Sphinganine; Sphinganine 1-phosphate; Glucosylceramide; Lactosylceramide; Psychosine; Galactosylceramide; 3-Dehydrosphinganine; Ceramide 1-phosphate; D-Glucosylsphingosine; Globoside; Lactosylceramide sulfate; Sphingosyl-phosphocholine; GM3; alpha-D-Galactosyl-(1->4)-beta-D-galactosyl-(1->4)-beta-D-glucosyl-(1<->1)-ceramide; N-Acetyl-D-galactosaminyl-(N-acetylneuraminyl)-D-galactosyl-D-glucosylceramide; D-Galactosyl-N-acetyl-D-galactosaminyl-(N-acetylneuraminyl)-D-galactosyl-D-glucosylceramide; Ceramide 2-aminoethylphosphonate; Ceramide phosphoethanolamine; Sphingosine 1-phosphate; Sulfatide; Digalactosylceramide; Digalactosylceramide sulfate; GM4; GA2; GA1; Dihydroceramide; Phytosphingosine; Phytoceramide; Gangliotriaosylceramide-II3 sulfate

[Related pathways]
  Glycine, serine and threonine metabolism
